Aromatic Acid Breakdown in Pantoea dispersa EGD AAK13
Subsystem of EMBL GEMs Pantoea dispersa EGD AAK13, a genome-scale metabolic model of Pantoea dispersa EGD AAK13. It holds 3 reactions and 9 genes.
The model file names no subsystems; reactions are grouped by the subsystem or pathway that their identifiers have in BiGG, VMH, KEGG or MetaCyc, so a group may be only a fragment of its pathway.

- H+ [periplasm] + 3 Hydroxyphenylacetic acid [periplasm] => H+ [cytosol] + 3 Hydroxyphenylacetic acid [cytosol]. HPA permease, encoded by WP_021507624.1 or WP_021508817.1.
- H+ + Nicotinamide adenine dinucleotide - reduced + O2 + 3 Hydroxyphenylacetic acid => H2O + Nicotinamide adenine dinucleotide + 3-4-Dihydroxyphenylacetate in the cytosol. HPA monooxygenase (EC 1.14.14.9), encoded by WP_021509297.1 and WP_031280055.1.
- Phenylacetic acid [extracellular space] <=> Phenylacetic acid [periplasm]. Phenylacetic acid transport via outer membrane porin, encoded by WP_021506175.1 or WP_021506323.1 or mak or ompC or WP_021508329.1 or ompC.

Genes: WP_021507624.1, WP_021508817.1, WP_021509297.1, WP_031280055.1, WP_021506175.1, WP_021506323.1, mak, ompC, WP_021508329.1